Pathway: Carbon fixation pathways in prokaryotes - Gimesia maris
KEGG pathway gmr00720
Organism: Gimesia maris (Prokaryotes > Bacteria > Planctomycetota > Gimesia)
Projected from a reference pathway through KEGG orthologs, so not all of it need apply to this organism.
Class: Metabolism > Energy metabolism

Carbon fixation is an important pathway for autotrophs living in various environments. Plants and cyanobacteria fix CO2 as organic compounds using solar energy mainly by the reductive pentose phosphate cycle (also called Calvin cycle, Calvin-Benson cycle, or Calvin-Benson-Bassham cycle). There are, at least, five additional carbon fixation pathways known to exist in autotrophic bacteria and archaea, which differ in reducing compounds, energy source, and oxygen sensitivity of enzymes. (i) The reductive citric acid cycle (Arnon-Buchanan cycle) is found in microaerophiles and anaerobes, such as green sulfur bacteria. In one complete turn of this cycle, four molecules of CO2 are fixed by the enzymes that are sensitive to oxygen, resulting in the production of one molecule of oxaloacetate, which is itself an intermediate of the cycle. (ii) The reductive acetyl-CoA pathway (Wood-Ljungdahl pathway) is found in strictly anaerobic bacteria and archaea (Proteobacteria, Planctomycetes, Spirochaetes, and Euryarchaeota), some of which are methane-forming. A bifunctional enzyme, carbon monoxide dehydrogenase/acetyl-CoA synthase, catalyzes the reactions from CO2 to CO and from CO2 to a methyl group, and then to generate acetyl-CoA. (iii) The 3-hydroxypropionate bicycle is found in some green non-sulphur bacteria of the family Chloroflexaceae. In one complete turn of this bicycle, three molecules of bicarbonate are converted into one molecule of pyruvate. In addition, this bicycle provides the secondary benefit of useful intermediates for biosynthesis: acetyl-CoA, glyoxylate, and succinyl-CoA. (iv) The hydroxypropionate-hydroxybutyrate cycle is found in aerobic Crenarchaeota, Acidianus, Metallosphaera, and Sulfolobales. Some of the intermediates and the carboxylation reactions are the same as in the 3-hydroxypropionate bicycle. One complete turn of this cycle generates two molecules of acetyl-CoA, one of which is reutilized in the the cycle and the other is removed for cell material biosynthesis. (v) The dicarboxylate-hydroxybutyrate cycle was named after its intermediates: succinate (a kind of dicarboxylate) and hydroxybutyrate. This cycle has been found only in Ignicoccus hospitals, a strictly anaerobic hyperthermophilic archaea. Recent genome study suggests that this cycle may exist in Desulfurococcales (to which Ignicoccus belongs) and Thermoproteales (a taxon close to the origin of archaea). The first half of the cycle, from acetyl-CoA to succinate-CoA, corresponds to the reductive citric acid cycle and the latter half of the cycle, from succinate-CoA to two molecules of acetyl-CoA, corresponds to the hydroxypropionate-hydroxybutyrate cycle.

Phosphate acetyltransferase-acetate kinase pathway, acetyl-CoA => acetate (module M00579, complete in this genome):
(1) Acetyl-CoA <=> Acetyl phosphate. Acetyl-CoA + Orthophosphate <=> CoA + Acetyl phosphate (R00230, EC 2.3.1.8). Catalysed by putative phosphotransacetylase: pduL (GmarT_50950).
(2) Acetyl phosphate <=> Acetate. ATP + Acetate <=> ADP + Acetyl phosphate (R00315, EC 2.7.2.1). Catalysed by acetate kinase: ackA (GmarT_50980).

Reductive citrate cycle (Arnon-Buchanan cycle) (module M00173, partly present):
(1) Acetyl-CoA => Pyruvate. 2 Reduced ferredoxin + Acetyl-CoA + CO2 + 2 H+ <=> 2 Oxidized ferredoxin + Pyruvate + CoA (R01196, EC 1.2.7.11). Catalysed by 2-oxoglutarate/2-oxoacid ferredoxin oxidoreductase subunit alpha: korA (GmarT_53710); 2-oxoglutarate/2-oxoacid ferredoxin oxidoreductase subunit beta: korB (GmarT_53700).
(2) Pyruvate => Phosphoenolpyruvate. ATP + Pyruvate + H2O <=> AMP + Phosphoenolpyruvate + Orthophosphate (R00199, EC 2.7.9.2). Catalysed by pyruvate, water dikinase: ppsA_1 (GmarT_18930), ppsA_2 (GmarT_23940). Alternatively: ATP + Pyruvate + Orthophosphate <=> AMP + Phosphoenolpyruvate + Diphosphate (R00206, EC 2.7.9.1). Catalysed by pyruvate, orthophosphate dikinase: ppdK (GmarT_11580).
(3) Phosphoenolpyruvate => Oxaloacetate. Reaction R00345. No gene is listed for this step.
Alternative to steps 2-3: Pyruvate => Oxaloacetate. ATP + Pyruvate + HCO3- <=> ADP + Orthophosphate + Oxaloacetate (R00344, EC 6.4.1.1). Catalysed by pyruvate carboxylase: cfiB (GmarT_47210).
(4) Oxaloacetate => (S)-Malate. (S)-Malate + NAD+ <=> Oxaloacetate + NADH + H+ (R00342, EC 1.1.1.37). Catalysed by malate dehydrogenase: mdh_2 (GmarT_36500).
(5) (S)-Malate <=> Fumarate. (S)-Malate <=> Fumarate + H2O (R01082, EC 4.2.1.2). Catalysed by fumarate hydratase, class II: fumC (GmarT_02350).
(6) Fumarate <=> Succinate. Quinone + Succinate <=> Hydroquinone + Fumarate (R02164, EC 1.3.5.1). Catalysed by succinate dehydrogenase flavoprotein subunit: frdA (GmarT_12680); succinate dehydrogenase iron-sulfur subunit: frdB (GmarT_12690); succinate dehydrogenase cytochrome b subunit: GmarT_12670.
(7) Succinate => Succinyl-CoA. ATP + Succinate + CoA <=> ADP + Orthophosphate + Succinyl-CoA (R00405, EC 6.2.1.5). Catalysed by succinyl-CoA synthetase alpha subunit: sucD_1 (GmarT_13300); succinyl-CoA synthetase beta subunit: sucC (GmarT_13290).
(8) Succinyl-CoA => 2-Oxoglutarate. 2 Reduced ferredoxin + Succinyl-CoA + CO2 + 2 H+ <=> 2 Oxidized ferredoxin + 2-Oxoglutarate + CoA (R01197, EC 1.2.7.11, 1.2.7.3). Catalysed by 2-oxoglutarate/2-oxoacid ferredoxin oxidoreductase subunit alpha: korA; 2-oxoglutarate/2-oxoacid ferredoxin oxidoreductase subunit beta: korB.
(9) 2-Oxoglutarate => Isocitrate. Reaction R00267. No gene is listed for this step.
(10) Isocitrate => cis-Aconitate. Isocitrate <=> cis-Aconitate + H2O (R01900, EC 4.2.1.3). Catalysed by aconitate hydratase A / 2-methylisocitrate dehydratase: acn (GmarT_12210).
(11) cis-Aconitate => Citrate. Citrate <=> cis-Aconitate + H2O (R01325, EC 4.2.1.3). Catalysed by aconitate hydratase A / 2-methylisocitrate dehydratase: acn.
(12) Citrate => (3S)-Citryl-CoA. Reaction R01322. No gene is listed for this step.
(13) (3S)-Citryl-CoA => Oxaloacetate + Acetyl-CoA. Reaction R00354. No gene is listed for this step.

Further reactions:
Acetyl-CoA => Malonyl-CoA. ATP + Acetyl-CoA + HCO3- <=> ADP + Orthophosphate + Malonyl-CoA (R00742, EC 6.4.1.2). Catalysed by acetyl-CoA carboxylase, biotin carboxylase subunit: accC (GmarT_03480); acetyl-CoA carboxylase carboxyl transferase subunit alpha: accA (GmarT_21740); acetyl-CoA carboxylase carboxyl transferase subunit beta: accD (GmarT_25270); acetyl-CoA carboxylase biotin carboxyl carrier protein: accB (GmarT_03470).
Acetoacetyl-CoA => Acetyl-CoA. 2 Acetyl-CoA <=> CoA + Acetoacetyl-CoA (R00238, EC 2.3.1.9). Catalysed by acetyl-CoA C-acetyltransferase: thlA (GmarT_36830).
Formate + Tetrahydrofolate => 10-Formyltetrahydrofolate. Tetrahydrofolate + Formate + ATP <=> ADP + Orthophosphate + 10-Formyltetrahydrofolate (R00943, EC 6.3.4.3). Catalysed by formate--tetrahydrofolate ligase: fhs (GmarT_49410).
10-Formyltetrahydrofolate => 5,10-Methenyltetrahydrofolate. 5,10-Methenyltetrahydrofolate + H2O <=> 10-Formyltetrahydrofolate + H+ (R01655, EC 3.5.4.9). Catalysed by methylenetetrahydrofolate dehydrogenase (NADP+) / methenyltetrahydrofolate cyclohydrolase: folD (GmarT_40100).
5,10-Methenyltetrahydrofolate => 5,10-Methylenetetrahydrofolate. 5,10-Methylenetetrahydrofolate + NADP+ <=> 5,10-Methenyltetrahydrofolate + NADPH (R01220, EC 1.5.1.5). Catalysed by methylenetetrahydrofolate dehydrogenase (NADP+) / methenyltetrahydrofolate cyclohydrolase: folD.
5,10-Methylenetetrahydrofolate => 5-Methyltetrahydrofolate. 5-Methyltetrahydrofolate + NAD+ <=> 5,10-Methylenetetrahydrofolate + NADH + H+ (R07168, EC 1.5.1.54). Catalysed by methylenetetrahydrofolate reductase (NADH): metF (GmarT_60280).
Acetate => Acetyl-CoA. ATP + Acetate + CoA <=> AMP + Diphosphate + Acetyl-CoA (R00235, EC 6.2.1.1). Catalysed by acetyl-CoA synthetase: acsA (GmarT_01440), acs (GmarT_36840).

Modules complete in this genome:
Phosphate acetyltransferase-acetate kinase pathway, acetyl-CoA => acetate (M00579)
